Pathway: Cationic antimicrobial peptide (CAMP) resistance - Sulfurimonas lithotrophica
KEGG pathway sulg01503
Organism: Sulfurimonas lithotrophica (Prokaryotes > Bacteria > Campylobacterota > Sulfurimonas)
Genes are placed on KEGG's reference pathway by orthology. The organism may not use every step.
Class: Human Diseases > Drug resistance: antimicrobial

Interactions and regulation (reference wiring, genes placed by orthology):
- FJR48_02615 [acrA]/FJR48_07465 [acrA] binds FJR48_02620 [acrB]/FJR48_07470 [acrB].
- The complex of FJR48_02615 [acrA]/FJR48_07465 [acrA] + FJR48_02620 [acrB]/FJR48_07470 [acrB] binds FJR48_02610 [tolC] group (FJR48_02610 [tolC], FJR48_04855 [tolC], FJR48_05060 [tolC], FJR48_06880 [tolC], FJR48_07460 [tolC]).
- lpxA activates KDO2-lipid A.

Genes:
- FJR48_09320: phosphoethanolamine--lipid
- FJR48_08135: AMIN domain-containing protein [K01448; EC 3.5.1.28]
- FJR48_00035: Do family serine endopeptidase [K04771; EC 3.4.21.107]
- FJR48_02615: efflux RND transporter periplasmic adaptor subunit [K03585]
- FJR48_07465: efflux RND transporter periplasmic adaptor subunit [K03585]
- FJR48_02620: multidrug efflux RND transporter permease subunit [K18138]
- FJR48_07470: efflux RND transporter permease subunit [K18138]
- FJR48_02610: TolC family protein [K12340]
- FJR48_04855: outer membrane efflux protein [K12340]
- FJR48_05060: TolC family protein [K12340]
- FJR48_06880: TolC family protein [K12340]
- FJR48_07460: TolC family protein [K12340]
- lpxA (FJR48_03925): acyl-ACP--UDP-N-acetylglucosamine O-acyltransferase [K00677; EC 2.3.1.129]
